salicylate glucosides biosynthesis IV

Organism: Solanum tuberosum
Source: PotatoCyc table of 20230103 (computationally predicted pathway/genome database)

Reactions in order:
1. salicylate + UDP-α-D-glucose => salicylate 2-O-β-D-glucoside + UDP + H+ (EC 2.4.1; RXN-11658)
   enzyme: salicylate glucosyltransferase, encoded by Soltu.DM.01G047130, Soltu.DM.01G047140, Soltu.DM.01G047200, Soltu.DM.01G047240, Soltu.DM.01G047250, Soltu.DM.01G047260, Soltu.DM.06G002500, Soltu.DM.08G012560

Genes (8): Soltu.DM.01G047130, Soltu.DM.01G047140, Soltu.DM.01G047200, Soltu.DM.01G047240, Soltu.DM.01G047250, Soltu.DM.01G047260, Soltu.DM.06G002500, Soltu.DM.08G012560

Identifier: PWY-6762
Synonyms: SA glucosides biosynthesis IV; salicylate 2-O-β-D-glucoside biosynthesis; salicylic acid glucosides biosynthesis IV; SAG-β-D-glucoside biosynthesis; salicylic acid 2-O-β-D-glucoside biosynthesis
Pathway class: Salicylate Biosynthesis
Evidence in the reference record: experimental
References: PMID 20177744, 18248508

Summary (from the reference record of this pathway):
General Background Salicylic acid (salicylate; SA) is an aromatic compound commonly found throughout the plant kingdom that is also found in some bacteria. In plants SA affects numerous biological and physiological processes, including plant defense (via the systematic acquired resistance system [PMID 15283665, 12873532]), allelopathy, flowering, and stomatal movement. Given its important signaling role, plants often chemically modify SA by attaching glycosyl, methyl, or other groups to SA to alters its activity, volatility, or other properties. In particular, salicylate 2-O-β-D-glucoside (SAG) is believed to be more water-soluble than SA, thus enabling it enter the vacuole more easily via an ABC transporter or a H+-antiporter [PMID 15032822, 15871031]. This process may serve to prevent plants from being over-exposed to active SA and/or may enable the storage of this important signaling compound [PMID 18248508]. Notably, in some species, enzymes that perform this glucosylation are up-regulated as levels of SA rise. About This Pathway A number of plant species have been shown to catalyze the formation of SAG, such as Nicotiana tabacum (tobacco) [PMID 15871031], Populus (poplar) species and hybrids, [PMID 20177744, 17599371], Brassica napus [PMID 19449088], and Oryza sativa (rice) [PMID 12228500]. SAG may be further modified to produce additional salicylate glucosides that differ between species. For example, 2,5-dihydroxybenzoate 2-O-β-D-glucoside is made by Arabidopsis thaliana col (see salicylate glucosides biosynthesis I) [PMID 18248508].
